CMP-3-deoxy-D-manno-octulosonate biosynthesis in Marinobacter orientalis

Class: Nucleotide-sugar biosynthesis. Proteins placed by automatic annotation (unreviewed entries).

Sub-pathway: CMP-3-deoxy-D-manno-octulosonate from 3-deoxy-D-manno-octulosonate and CTP
Step 1 of 1: 3-deoxy-manno-octulosonate cytidylyltransferase (EC 2.7.7.38). Genes: kdsB (HIU99_09930, A0A7Y0RCY2)
  3-deoxy-alpha-D-manno-oct-2-ulosonate + CTP = CMP-3-deoxy-beta-D-manno-octulosonate + diphosphate [RHEA:23448]
